A KEGG organism pathway
Organism: Winmispira thermophila DSM 6192 (Prokaryotes > Bacteria > Spirochaetota > Winmispira)
The steps and any description are KEGG's general ones. This genome's genes are matched to them by orthology.

Reaction sequence 1:
1. GDP-mannose => GDP-4-dehydro-6-deoxy-D-mannose. GDP-mannose <=> GDP-4-dehydro-6-deoxy-D-mannose + H2O (R00888, EC 4.2.1.47). Catalysed by GDPmannose 4,6-dehydratase: STHERM_c15740.
2. GDP-4-dehydro-6-deoxy-D-mannose => GDP-L-fucose. GDP-L-fucose + NADP+ <=> GDP-4-dehydro-6-deoxy-D-mannose + NADPH + H+ (R05692, EC 1.1.1.271). Catalysed by GDP-L-fucose synthase: STHERM_c15730.

Further reactions:
  UDP-glucose => UDP-glucuronate. UDP-glucose + H2O + 2 NAD+ <=> UDP-glucuronate + 2 NADH + 2 H+ (R00286, EC 1.1.1.22). Catalysed by UDPglucose 6-dehydrogenase: ugdH (STHERM_c00110).
  UDP-N-acetyl-2-amino-2-deoxy-D-glucuronate => UDP-2-acetamido-2-deoxy-alpha-D-ribo-hex-3-uluronate. UDP-N-acetyl-2-amino-2-deoxy-D-glucuronate + NAD+ <=> UDP-2-acetamido-2-deoxy-alpha-D-ribo-hex-3-uluronate + NADH + H+ (R10140, EC 1.1.1.335). Catalysed by UDP-N-acetyl-2-amino-2-deoxyglucuronate dehydrogenase: STHERM_c06180.
  D-Mannose 1-phosphate <=> GDP-mannose. GTP + D-Mannose 1-phosphate <=> Diphosphate + GDP-mannose (R00885, EC 2.7.7.13). Catalysed by mannose-1-phosphate guanylyltransferase / mannose-6-phosphate isomerase: STHERM_c01790.
  D-Glucose 1-phosphate <=> UDP-glucose. UTP + D-Glucose 1-phosphate <=> Diphosphate + UDP-glucose (R00289, EC 2.7.7.9). Catalysed by UTP--glucose-1-phosphate uridylyltransferase: STHERM_c01020.

Compounds on the reference map, across all species:
UDP-glucose; UDP-N-acetyl-alpha-D-glucosamine; UDP-alpha-D-galactose; D-Fructose 6-phosphate; GDP-mannose; D-Glucose 1-phosphate; CMP-N-acetylneuraminate; UDP-glucuronate; UDP-N-acetyl-D-galactosamine; N-Acetylneuraminate; D-Mannose 6-phosphate; GDP-L-fucose; CDP-glucose; UDP-D-galacturonate; D-Mannose 1-phosphate; N-Acetyl-D-mannosamine; dTDP-4-dehydro-beta-L-rhamnose; dTDP-glucose; UDP-N-acetyl-D-mannosamine; CDP-4-dehydro-6-deoxy-D-glucose; GDP-4-dehydro-6-deoxy-D-mannose; CDP-abequose; UDP-L-iduronate; GDP-6-deoxy-D-talose; GDP-6-deoxy-D-mannose; dTDP-6-deoxy-beta-L-talose; dTDP-L-rhamnose; CDP-3,6-dideoxy-D-glucose; CDP-3,6-dideoxy-D-mannose; UDP-alpha-D-galactofuranose; dTDP-4-amino-4,6-dideoxy-D-glucose; CDP-4-dehydro-3,6-dideoxy-D-glucose; dTDP-4-amino-4,6-dideoxy-D-galactose; N-Acetyl-alpha-D-glucosamine 1-phosphate; UDP-N-acetyl-2-amino-2-deoxy-D-glucuronate; UDP-2-acetamido-4-dehydro-2,6-dideoxyglucose; UDP-2-acetamido-4-amino-2,4,6-trideoxy-alpha-D-glucose; dTDP-4-acetamido-4,6-dideoxy-D-glucose; UDP-N-acetyl-D-mannosaminouronate; dTDP-D-fucose; dTDP-4-oxo-6-deoxy-D-glucose; dTDP-3-oxo-6-deoxy-D-glucose; dTDP-3-amino-3,6-dideoxy-D-glucose; UDP-N-acetyl-D-galactosaminuronic acid; CDP-4-dehydro-3,6-dideoxy-D-glucose epimer; CDP-ascarylose; UDP-2,3-diacetamido-2,3-dideoxy-alpha-D-glucuronate; UDP-2,3-diacetamido-2,3-dideoxy-alpha-D-mannuronate; UDP-2-acetamido-2,6-dideoxy-beta-L-arabino-hexos-4-ulose; dTDP-3-amino-3,6-dideoxy-alpha-D-galactopyranose; dTDP-3-dehydro-6-deoxy-alpha-D-galactopyranose; UDP-4-amino-4,6-dideoxy-N-acetyl-beta-L-altrosamine; UDP-2,4-bis(acetamido)-2,4,6-trideoxy-beta-L-altropyranose; 2,4-Bis(acetamido)-2,4,6-trideoxy-beta-L-altropyranose; Pseudaminic acid; CMP-pseudaminic acid; dTDP-3-acetamido-3,6-dideoxy-alpha-D-galactopyranose; UDP-2-acetamido-3-amino-2,3-dideoxy-alpha-D-glucuronate; UDP-2-acetamido-2-deoxy-alpha-D-ribo-hex-3-uluronate; dTDP-4-acetamido-4,6-dideoxy-alpha-D-galactose; GDP-4-dehydro-3,6-dideoxy-alpha-D-mannose; GDP-beta-L-colitose; GDP-4-amino-4,6-dideoxy-alpha-D-mannose; GDP-4-acetamido-4,6-dideoxy-alpha-D-mannose; dTDP-alpha-D-fucofuranose; UDP-2-acetamido-2,6-dideoxy-beta-L-talose; UDP-2-acetamido-2,6-dideoxy-beta-L-lyxo-4-hexulose; UDP-N-acetyl-beta-L-fucosamine; UDP-2-acetamido-2-deoxy-alpha-D-galacturonamide; UDP-2,3-dideoxy-2-acetamido-3-acetamidino-alpha-D-mannuronic acid; UDP-2-acetamido-4-(D-alanylamino)-2,4,6-trideoxy-alpha-D-glucopyranose; UDP-2-acetamido-4-(D-alanylamino)-2,4,6-trideoxy-alpha-D-mannopyranose; 2-Acetamido-4-(D-alanylamino)-2,4,6-trideoxy-D-mannopyranose; 5-N-Acetyl-7-N-(D-alanyl)-legionaminic acid; CMP-5-N-acetyl-7-N-(D-alanyl)-legionaminic acid; UDP-2,4-diacetamido-2,4,6-trideoxy-beta-L-idose; UDP-2,4-diacetamido-2,4,6-trideoxy-beta-L-gulose; 2,4-Diacetamido-2,4,6-trideoxy-beta-L-gulose; 5,7-Diacetamido-3,5,7,9-tetradeoxy-L-glycero-D-galacto-non-2-ulosonic acid; CMP-5,7-diacetamido-3,5,7,9-tetradeoxy-L-glycero-D-galacto-non-2-ulosonic acid; dTDP-3-acetamido-3,6-dideoxy-alpha-D-glucose; UDP-2-acetamido-2,6-dideoxy-beta-L-mannose; UDP-2-acetamido-2,6-dideoxy-beta-L-glucose; UDP-2-acetamido-2,6-dideoxy-alpha-D-galactose; UDP-2-acetamido-2,6-dideoxy-alpha-D-glucose; UDP-2,6-dideoxy-2-acetamidino-beta-L-galactose; UDP-4-amino-4,6-dideoxy-N-acetyl-beta-L-idosamine; GDP-N-formyl-alpha-D-perosamine; UDP-2-acetamido-4-amino-2,4,6-trideoxy-D-galactose; UDP-2-acetamido-2-deoxy-L-altruronic acid

The pathway described above: O-Antigen nucleotide sugar biosynthesis - Winmispira thermophila DSM 6192
KEGG pathway sta00541
Class: Metabolism > Glycan biosynthesis and metabolism

The O-antigen is a repetitive glycan polymer with a repeat unit of two to six sugar residues, and comprises the outermost and immunogenic domain of the lipopolysaccharide (map00540). Most of the sugar residues are derived from nucleotide sugars and the genes for their biosynthesis seem to be well conserved among Gram-negative bacterial species. They include UDP-sugars synthesized from Glc-1P via UDP-Glc or from GlcNAc-1P via UDP-GlcNAc, GDP-sugars synthesized from Fru-6P via GDP-Man, and dTDP-sugars and CDP-sugars synthesized from Glc-1P via dTDP-Glc and CDP-Glc, respectively. CMP-sugars are also synthesized from UDP-GlcNAc. The O-antigen nucleotide sugar biosynthesis genes often form gene clusters with glycosyltransferase genes and other processing genes such as for translocation and polymerization.

Modules complete in this genome:
  GDP-L-Fuc biosynthesis, GDP-Man => GDP-L-Fuc (M01016)

Related pathways:
  Amino sugar and nucleotide sugar metabolism
